Valine, leucine and isoleucine degradation - Saccharopolyspora sp. ASAGF58
KEGG pathway sacg00280
Organism: Saccharopolyspora sp. ASAGF58 (Prokaryotes > Bacteria > Actinomycetota > Saccharopolyspora)
The steps and any description are KEGG's general ones. This genome's genes are matched to them by orthology.
Class: Metabolism > Amino acid metabolism

## Propanoyl-CoA metabolism, propanoyl-CoA => succinyl-CoA (module M00741, complete in this genome)
(1) Propanoyl-CoA => (S)-Methylmalonyl-CoA. ATP + Propanoyl-CoA + HCO3- <=> ADP + Orthophosphate + (S)-Methylmalonyl-CoA (R01859, EC 6.4.1.3). Catalysed by acetyl-CoA/propionyl-CoA/long-chain acyl-CoA carboxylase, biotin carboxylase, biotin carboxyl carrier protein: FDZ84_00790; acetyl-CoA/propionyl-CoA carboxylase carboxyl transferase subunit: FDZ84_19780; propionyl-CoA/long-chain acyl-CoA carboxylase carboxyl transferase subunit: FDZ84_00800; acyl-CoA carboxylase epsilon subunit: FDZ84_00795.
(2) (S)-Methylmalonyl-CoA <=> (R)-Methylmalonyl-CoA. (R)-Methylmalonyl-CoA <=> (S)-Methylmalonyl-CoA (R02765, EC 5.1.99.1). Catalysed by methylmalonyl-CoA/ethylmalonyl-CoA epimerase: mce (FDZ84_06155).
(3) (R)-Methylmalonyl-CoA <=> Succinyl-CoA (R00833, EC 5.4.99.2). Catalysed by methylmalonyl-CoA mutase: scpA (FDZ84_03570).

## Leucine degradation, leucine => acetoacetate + acetyl-CoA (module M00036, partly present)
(1) L-Leucine <=> 4-Methyl-2-oxopentanoate. L-Leucine + 2-Oxoglutarate <=> 4-Methyl-2-oxopentanoate + L-Glutamate (R01090, EC 2.6.1.42). Catalysed by branched-chain amino acid aminotransferase: FDZ84_02455, FDZ84_20745, FDZ84_30695.
(2) 4-Methyl-2-oxopentanoate + Enzyme N6-(lipoyl)lysine => [Dihydrolipoyllysine-residue (2-methylpropanoyl)transferase] S-(3-methylbutanoyl)dihydrolipoyllysine. 4-Methyl-2-oxopentanoate + Thiamin diphosphate <=> 3-Methyl-1-hydroxybutyl-ThPP + CO2 (R07601, EC 1.2.4.4). Catalysed by 2-oxoisovalerate dehydrogenase E1 component subunit alpha: pdhA (FDZ84_11590), FDZ84_37455; 2-oxoisovalerate dehydrogenase E1 component subunit beta: FDZ84_11585, FDZ84_37450; 2-oxoisovalerate dehydrogenase E1 component: FDZ84_36150. Then: 3-Methyl-1-hydroxybutyl-ThPP + Enzyme N6-(lipoyl)lysine <=> [Dihydrolipoyllysine-residue (2-methylpropanoyl)transferase] S-(3-methylbutanoyl)dihydrolipoyllysine + Thiamin diphosphate (R07602, EC 1.2.4.4). Catalysed by 2-oxoisovalerate dehydrogenase E1 component subunit alpha: pdhA, FDZ84_37455; 2-oxoisovalerate dehydrogenase E1 component subunit beta: FDZ84_11585, FDZ84_37450; 2-oxoisovalerate dehydrogenase E1 component: FDZ84_36150.
(3) [Dihydrolipoyllysine-residue (2-methylpropanoyl)transferase] S-(3-methylbutanoyl)dihydrolipoyllysine => 3-Methylbutanoyl-CoA + Enzyme N6-(dihydrolipoyl)lysine. 3-Methylbutanoyl-CoA + Enzyme N6-(dihydrolipoyl)lysine <=> CoA + [Dihydrolipoyllysine-residue (2-methylpropanoyl)transferase] S-(3-methylbutanoyl)dihydrolipoyllysine (R04097, EC 2.3.1.168). Catalysed by 2-oxoisovalerate dehydrogenase E2 component (dihydrolipoyl transacylase): FDZ84_11580, FDZ84_37445.
(4) Enzyme N6-(dihydrolipoyl)lysine => Enzyme N6-(lipoyl)lysine. Enzyme N6-(dihydrolipoyl)lysine + NAD+ <=> Enzyme N6-(lipoyl)lysine + NADH + H+ (R07618, EC 1.8.1.4). Catalysed by dihydrolipoyl dehydrogenase: lpdA (FDZ84_01810), lpdA (FDZ84_03670), lpdA (FDZ84_20710).
(5) From the product of step 3: 3-Methylbutanoyl-CoA => 3-Methylcrotonyl-CoA. 3-Methylbutanoyl-CoA + FAD <=> 3-Methylcrotonyl-CoA + FADH2 (R04095, EC 1.3.8.7). Catalysed by acyl-CoA dehydrogenase: FDZ84_03755, FDZ84_28365, FDZ84_29835.
(6) 3-Methylcrotonyl-CoA => 3-Methylglutaconyl-CoA. ATP + 3-Methylcrotonyl-CoA + HCO3- <=> ADP + Orthophosphate + 3-Methylglutaconyl-CoA (R04138, EC 6.4.1.4). Catalysed by 3-methylcrotonyl-CoA carboxylase alpha subunit: FDZ84_09920; 3-methylcrotonyl-CoA carboxylase beta subunit: FDZ84_09925.
(7) 3-Methylglutaconyl-CoA <=> (S)-3-Hydroxy-3-methylglutaryl-CoA. Reaction R02085. No gene is listed for this step.
(8) (S)-3-Hydroxy-3-methylglutaryl-CoA => Acetoacetate. (S)-3-Hydroxy-3-methylglutaryl-CoA <=> Acetyl-CoA + Acetoacetate (R01360, EC 4.1.3.4). Catalysed by hydroxymethylglutaryl-CoA lyase: FDZ84_07380, FDZ84_10450.

## Further reactions
* 3-Methyl-2-oxobutanoic acid + Thiamin diphosphate => 2-Methyl-1-hydroxypropyl-ThPP. 3-Methyl-2-oxobutanoic acid + Thiamin diphosphate <=> 2-Methyl-1-hydroxypropyl-ThPP + CO2 (R07599, EC 1.2.4.4). Catalysed by 2-oxoisovalerate dehydrogenase E1 component subunit alpha: pdhA, FDZ84_37455; 2-oxoisovalerate dehydrogenase E1 component subunit beta: FDZ84_11585, FDZ84_37450; 2-oxoisovalerate dehydrogenase E1 component: FDZ84_36150.
* 2-Methyl-1-hydroxypropyl-ThPP + Enzyme N6-(lipoyl)lysine <=> [Dihydrolipoyllysine-residue (2-methylpropanoyl)transferase] S-(2-methylpropanoyl)dihydrolipoyllysine + Thiamin diphosphate (R07600, EC 1.2.4.4). Catalysed by 2-oxoisovalerate dehydrogenase E1 component subunit alpha: pdhA, FDZ84_37455; 2-oxoisovalerate dehydrogenase E1 component subunit beta: FDZ84_11585, FDZ84_37450; 2-oxoisovalerate dehydrogenase E1 component: FDZ84_36150.
* (S)-3-Methyl-2-oxopentanoic acid + Thiamin diphosphate => 2-Methyl-1-hydroxybutyl-ThPP. (S)-3-Methyl-2-oxopentanoic acid + Thiamin diphosphate <=> 2-Methyl-1-hydroxybutyl-ThPP + CO2 (R07603, EC 1.2.4.4). Catalysed by 2-oxoisovalerate dehydrogenase E1 component subunit alpha: pdhA, FDZ84_37455; 2-oxoisovalerate dehydrogenase E1 component subunit beta: FDZ84_11585, FDZ84_37450; 2-oxoisovalerate dehydrogenase E1 component: FDZ84_36150.
* Enzyme N6-(lipoyl)lysine + 2-Methyl-1-hydroxybutyl-ThPP => [Dihydrolipoyllysine-residue (2-methylpropanoyl)transferase] S-(2-methylbutanoyl)dihydrolipoyllysine + Thiamin diphosphate. 2-Methyl-1-hydroxybutyl-ThPP + Enzyme N6-(lipoyl)lysine <=> [Dihydrolipoyllysine-residue (2-methylpropanoyl)transferase] S-(2-methylbutanoyl)dihydrolipoyllysine + Thiamin diphosphate (R07604, EC 1.2.4.4). Catalysed by 2-oxoisovalerate dehydrogenase E1 component subunit alpha: pdhA, FDZ84_37455; 2-oxoisovalerate dehydrogenase E1 component subunit beta: FDZ84_11585, FDZ84_37450; 2-oxoisovalerate dehydrogenase E1 component: FDZ84_36150.
* [Dihydrolipoyllysine-residue (2-methylpropanoyl)transferase] S-(2-methylbutanoyl)dihydrolipoyllysine => (S)-2-Methylbutanoyl-CoA + Enzyme N6-(dihydrolipoyl)lysine. (S)-2-Methylbutanoyl-CoA + Enzyme N6-(dihydrolipoyl)lysine <=> CoA + [Dihydrolipoyllysine-residue (2-methylpropanoyl)transferase] S-(2-methylbutanoyl)dihydrolipoyllysine (R03174, EC 2.3.1.168). Catalysed by 2-oxoisovalerate dehydrogenase E2 component (dihydrolipoyl transacylase): FDZ84_11580, FDZ84_37445.
* (S)-2-Methylbutanoyl-CoA => 2-Methylbut-2-enoyl-CoA. (S)-2-Methylbutanoyl-CoA + Acceptor <=> 2-Methylbut-2-enoyl-CoA + Reduced acceptor (R03172, EC 1.3.8.5, 1.3.8.7). Catalysed by acyl-CoA dehydrogenase: FDZ84_03755, FDZ84_28365, FDZ84_29835; short-chain 2-methylacyl-CoA dehydrogenase: FDZ84_09915.
* 2-Methylbut-2-enoyl-CoA => (2S,3S)-3-Hydroxy-2-methylbutanoyl-CoA. (2S,3S)-3-Hydroxy-2-methylbutanoyl-CoA <=> 2-Methylbut-2-enoyl-CoA + H2O (R04204, EC 4.2.1.17). Catalysed by enoyl-CoA hydratase: FDZ84_05965; 3-hydroxyacyl-CoA dehydrogenase / enoyl-CoA hydratase / 3-hydroxybutyryl-CoA epimerase: FDZ84_06630.
* (2S,3S)-3-Hydroxy-2-methylbutanoyl-CoA <=> 2-Methylacetoacetyl-CoA. (2S,3S)-3-Hydroxy-2-methylbutanoyl-CoA + NAD+ <=> 2-Methylacetoacetyl-CoA + NADH + H+ (R04203, EC 1.1.1.35). Catalysed by 3-hydroxyacyl-CoA dehydrogenase / enoyl-CoA hydratase / 3-hydroxybutyryl-CoA epimerase: FDZ84_06630.
* 2-Methylacetoacetyl-CoA => Propanoyl-CoA + Acetyl-CoA. Propanoyl-CoA + Acetyl-CoA <=> CoA + 2-Methylacetoacetyl-CoA (R00927, EC 2.3.1.16). Catalysed by acetyl-CoA acyltransferase: FDZ84_21485, FDZ84_28125, FDZ84_29725, FDZ84_29840.
* Acetyl-CoA <=> Acetoacetyl-CoA. 2 Acetyl-CoA <=> CoA + Acetoacetyl-CoA (R00238, EC 2.3.1.16, 2.3.1.9). Catalysed by acetyl-CoA C-acetyltransferase: FDZ84_29725, FDZ84_06145, FDZ84_06635, FDZ84_16385, FDZ84_17640, FDZ84_23770, FDZ84_27850, FDZ84_36685; acetyl-CoA acyltransferase: FDZ84_21485, FDZ84_28125, FDZ84_29725, FDZ84_29840.
* [Dihydrolipoyllysine-residue (2-methylpropanoyl)transferase] S-(2-methylpropanoyl)dihydrolipoyllysine => 2-Methylpropanoyl-CoA + Enzyme N6-(dihydrolipoyl)lysine. 2-Methylpropanoyl-CoA + Enzyme N6-(dihydrolipoyl)lysine <=> CoA + [Dihydrolipoyllysine-residue (2-methylpropanoyl)transferase] S-(2-methylpropanoyl)dihydrolipoyllysine (R02662, EC 2.3.1.168). Catalysed by 2-oxoisovalerate dehydrogenase E2 component (dihydrolipoyl transacylase): FDZ84_11580, FDZ84_37445.
* 2-Methylpropanoyl-CoA => 2-Methylprop-2-enoyl-CoA. 2-Methylpropanoyl-CoA + Acceptor <=> 2-Methylprop-2-enoyl-CoA + Reduced acceptor (R02661, EC 1.3.8.5, 1.3.8.7). Catalysed by acyl-CoA dehydrogenase: FDZ84_03755, FDZ84_28365, FDZ84_29835; short-chain 2-methylacyl-CoA dehydrogenase: FDZ84_09915.
* 2-Methylprop-2-enoyl-CoA => (S)-3-Hydroxyisobutyryl-CoA. 2-Methylprop-2-enoyl-CoA + H2O <=> (S)-3-Hydroxyisobutyryl-CoA (R04224, EC 4.2.1.17). Catalysed by enoyl-CoA hydratase: FDZ84_05965; 3-hydroxyacyl-CoA dehydrogenase / enoyl-CoA hydratase / 3-hydroxybutyryl-CoA epimerase: FDZ84_06630.
* (S)-3-Hydroxyisobutyrate <=> (S)-Methylmalonate semialdehyde. (S)-3-Hydroxyisobutyrate + NAD+ <=> (S)-Methylmalonate semialdehyde + NADH + H+ (R05066, EC 1.1.1.31). Catalysed by 3-hydroxyisobutyrate dehydrogenase: FDZ84_00875, mmsB (FDZ84_19215), FDZ84_30605.
* (S)-Methylmalonate semialdehyde => Methylmalonate. (S)-Methylmalonate semialdehyde + NAD+ + H2O <=> Methylmalonate + NADH + H+ (R03869, EC 1.2.1.3). Catalysed by aldehyde dehydrogenase (NAD+): FDZ84_07810, FDZ84_22390, FDZ84_24010, FDZ84_27930.
* Methylmalonate => (R)-Methylmalonyl-CoA. Methylmalonate + CoA + ATP <=> (R)-Methylmalonyl-CoA + AMP + Diphosphate (R03383, EC 6.2.1.-). Catalysed by malonyl-CoA/methylmalonyl-CoA synthetase: FDZ84_36000.
* 3-Methylcrotonyl-CoA <=> 3-Hydroxyisovaleryl-CoA. 3-Hydroxyisovaleryl-CoA <=> 3-Methylcrotonyl-CoA + H2O (R04137, EC 4.2.1.17). Catalysed by enoyl-CoA hydratase: FDZ84_05965; 3-hydroxyacyl-CoA dehydrogenase / enoyl-CoA hydratase / 3-hydroxybutyryl-CoA epimerase: FDZ84_06630.
* Acetoacetate <=> Acetoacetyl-CoA. Succinyl-CoA + Acetoacetate <=> Succinate + Acetoacetyl-CoA (R00410, EC 2.8.3.5). Catalysed by 3-oxoacid CoA-transferase subunit A: FDZ84_23550, FDZ84_36695; 3-oxoacid CoA-transferase subunit B: FDZ84_23555, FDZ84_36690.
* Acetoacetate => Acetoacetyl-CoA. ATP + Acetoacetate + CoA <=> AMP + Diphosphate + Acetoacetyl-CoA (R01357, EC 6.2.1.16). Catalysed by acetoacetyl-CoA synthetase: FDZ84_12890.
* L-Valine <=> 3-Methyl-2-oxobutanoic acid. L-Valine + 2-Oxoglutarate <=> 3-Methyl-2-oxobutanoic acid + L-Glutamate (R01214, EC 2.6.1.42). Catalysed by branched-chain amino acid aminotransferase: FDZ84_02455, FDZ84_20745, FDZ84_30695.
* 2-Methyl-3-oxopropanoate => Propanoyl-CoA. 2-Methyl-3-oxopropanoate + CoA + NAD+ <=> Propanoyl-CoA + CO2 + NADH + H+ (R00922, EC 1.2.1.27). Catalysed by malonate-semialdehyde dehydrogenase (acetylating) / methylmalonate-semialdehyde dehydrogenase: FDZ84_19200, FDZ84_24340.
* L-Isoleucine <=> (S)-3-Methyl-2-oxopentanoic acid. L-Isoleucine + 2-Oxoglutarate <=> (S)-3-Methyl-2-oxopentanoic acid + L-Glutamate (R02199, EC 2.6.1.42). Catalysed by branched-chain amino acid aminotransferase: FDZ84_02455, FDZ84_20745, FDZ84_30695.
* L-3-Aminoisobutanoate <=> (S)-Methylmalonate semialdehyde. L-3-Aminoisobutanoate + 2-Oxoglutarate <=> (S)-Methylmalonate semialdehyde + L-Glutamate (R04188, EC 2.6.1.22). Catalysed by 4-aminobutyrate aminotransferase / (S)-3-amino-2-methylpropionate transaminase / 5-aminovalerate transaminase: gabT (FDZ84_04990).

## Modules complete in this genome
* Propanoyl-CoA metabolism, propanoyl-CoA => succinyl-CoA (M00741)
